MapMan bin: Protein homeostasis > proteolysis > serine-type peptidase activities > chloroplast Clp-type protease complex > proteolytic core component ClpP1/3-6
Species: Zoysia japonica ssp. nagirizaki
Database: MapMan bin assignment (PLAZA 5.0)
Identifier: 19.4.2.9.1
Parent bin: Protein homeostasis > proteolysis > serine-type peptidase activities > chloroplast Clp-type protease complex

Genes assigned to this bin (2):
- Zjn_sc00006.1.g06770.1.sm.mkhc
- Zjn_sc00059.1.g01910.1.sm.mkhc
